# alpha-Linolenic acid metabolism - Xanthomonas medicagonis
KEGG pathway xmd00592
Organism: Xanthomonas medicagonis (Prokaryotes > Bacteria > other Gammaproteobacteria > Xanthomonas)
Projected from a reference pathway through KEGG orthologs, so not all of it need apply to this organism.
Only part of this genome's gene assignments is listed here.
Class: Metabolism > Lipid metabolism

[Reactions]
  3-Oxo-OPC8-CoA => OPC6-CoA. OPC6-CoA + Acetyl-CoA <=> CoA + 3-Oxo-OPC8-CoA (R07891, EC 2.3.1.16). Catalysed by acetyl-CoA acyltransferase: AB3X07_10070.
  3-Oxo-OPC6-CoA => OPC4-CoA. OPC4-CoA + Acetyl-CoA <=> CoA + 3-Oxo-OPC6-CoA (R07895, EC 2.3.1.16). Catalysed by acetyl-CoA acyltransferase: AB3X07_10070.
  3-Oxo-OPC4-CoA => (+)-7-Isojasmonic acid CoA. (+)-7-Isojasmonic acid CoA + Acetyl-CoA <=> CoA + 3-Oxo-OPC4-CoA (R07899, EC 2.3.1.16). Catalysed by acetyl-CoA acyltransferase: AB3X07_10070.
  Phosphatidylcholine => (9Z,12Z,15Z)-Octadecatrienoic acid. Phosphatidylcholine + H2O <=> 1-Acyl-sn-glycero-3-phosphocholine + (9Z,12Z,15Z)-Octadecatrienoic acid (R07859, EC 3.1.1.4). Catalysed by phospholipase A1/A2: AB3X07_09110.
  Phosphatidylcholine => (9Z,12Z,15Z)-Octadecatrienoic acid. Phosphatidylcholine + H2O <=> 2-Acyl-sn-glycero-3-phosphocholine + (9Z,12Z,15Z)-Octadecatrienoic acid (R07860, EC 3.1.1.32). Catalysed by phospholipase A1/A2: AB3X07_09110.
